PpGpp biosynthesis in Streptomyces benahoarensis

Class: Purine metabolism. Proteins placed by automatic annotation (unreviewed entries).

Sub-pathway: ppGpp from GTP
Step 1 of 2: GTP diphosphokinase (EC 2.7.6.5). Genes: FNZ23_10140 (A0A553ZLP4)
  GTP + ATP = guanosine 3'-diphosphate 5'-triphosphate + AMP [RHEA:22088]
